# Pyrimidine metabolism - Gloeobacter violaceus
KEGG pathway gvi00240
Organism: Gloeobacter violaceus (Prokaryotes > Bacteria > Cyanobacteriota > Gloeobacter)
Genes are placed on KEGG's reference pathway by orthology. The organism may not use every step.
Class: Metabolism > Nucleotide metabolism

Pyrimidine ribonucleotide biosynthesis, UMP => UDP/UTP,CDP/CTP (module M00052, complete in this genome)
1. UMP <=> UDP. ATP + UMP <=> ADP + UDP (R00158, EC 2.7.4.22). Catalysed by uridylate kinase: pyrH (gll2340).
2. UDP <=> UTP. ATP + UDP <=> ADP + UTP (R00156, EC 2.7.4.6). Catalysed by nucleoside-diphosphate kinase: glr0710.
3. UTP => CTP. ATP + UTP + Ammonia <=> ADP + Orthophosphate + CTP (R00571, EC 6.3.4.2). Catalysed by CTP synthase: pyrG (glr1524). Alternatively: ATP + UTP + L-Glutamine + H2O <=> ADP + Orthophosphate + CTP + L-Glutamate (R00573, EC 6.3.4.2). Catalysed by CTP synthase: pyrG.
4. CTP <=> CDP. ATP + CDP <=> ADP + CTP (R00570, EC 2.7.4.6). Catalysed by nucleoside-diphosphate kinase: glr0710.

De novo pyrimidine biosynthesis, glutamine (+ PRPP) => UMP (module M00051, partly present)
1. L-Glutamine => Carbamoyl phosphate. 2 ATP + L-Glutamine + HCO3- + H2O <=> 2 ADP + Orthophosphate + L-Glutamate + Carbamoyl phosphate (R00575, EC 6.3.5.5). Catalysed by carbamoyl-phosphate synthase large subunit: gll1769; carbamoyl-phosphate synthase small subunit: gll3543.
2. Carbamoyl phosphate => N-Carbamoyl-L-aspartate. Carbamoyl phosphate + L-Aspartate <=> Orthophosphate + N-Carbamoyl-L-aspartate (R01397, EC 2.1.3.2). Catalysed by aspartate carbamoyltransferase catalytic subunit: pyrB (gll2875).
3. N-Carbamoyl-L-aspartate <=> (S)-Dihydroorotate. (S)-Dihydroorotate + H2O <=> N-Carbamoyl-L-aspartate (R01993, EC 3.5.2.3). Catalysed by dihydroorotase: pyrC (gll3822), pyrC (glr3669).
4. (S)-Dihydroorotate <=> Orotate. (S)-Dihydroorotate + Quinone <=> Orotate + Hydroquinone (R01868, EC 1.3.5.2). Catalysed by dihydroorotate dehydrogenase: pyrD (gll3080).
5. Orotate + 5-Phospho-alpha-D-ribose 1-diphosphate <=> Orotidine 5'-phosphate. Orotidine 5'-phosphate + Diphosphate <=> Orotate + 5-Phospho-alpha-D-ribose 1-diphosphate (R01870, EC 2.4.2.10). Catalysed by orotate phosphoribosyltransferase: ORF_ID:gll4276 (gll4276); uridine monophosphate synthetase: ORF_ID:glr1079 (glr1079).
6. Orotidine 5'-phosphate => UMP. Orotidine 5'-phosphate <=> UMP + CO2 (R00965, EC 4.1.1.23). Catalysed by orotidine-5'-phosphate decarboxylase: pyrF (gll1658); uridine monophosphate synthetase: ORF_ID:glr1079.

Pyrimidine deoxyribonucleotide biosynthesis, UDP => dTTP (module M00938, partly present)
1. UDP => dUDP. dUDP + Thioredoxin disulfide + H2O <=> Thioredoxin + UDP (R02018, EC 1.17.4.1). Catalysed by ribonucleoside-diphosphate reductase alpha chain: ORF_ID:gll3966 (gll3966).
2. dUDP <=> dUTP. ATP + dUDP <=> ADP + dUTP (R02331, EC 2.7.4.6). Catalysed by nucleoside-diphosphate kinase: glr0710.
3. dUTP => dUMP. dUTP + H2O <=> dUMP + Diphosphate (R02100, EC 3.6.1.23). Catalysed by dUTP diphosphatase: glr1465.
4. dUMP => dTMP. 5,10-Methylenetetrahydrofolate + dUMP + NADPH + H+ <=> Tetrahydrofolate + dTMP + NADP+ (R06613, EC 2.1.1.148). Catalysed by thymidylate synthase (FAD): ORF_ID:glr2321 (glr2321).
5. dTMP => dTDP. ATP + dTMP <=> ADP + dTDP (R02094, EC 2.7.4.9). Catalysed by dTMP kinase: glr0678.
6. dTDP <=> dTTP. ATP + dTDP <=> ADP + dTTP (R02093, EC 2.7.4.6). Catalysed by nucleoside-diphosphate kinase: glr0710.

Deoxyribonucleotide biosynthesis, ADP/GDP/CDP/UDP => dATP/dGTP/dCTP/dUTP (module M00053, partly present)
1. ADP => dADP. dADP + Thioredoxin disulfide + H2O <=> Thioredoxin + ADP (R02017, EC 1.17.4.1). Catalysed by ribonucleoside-diphosphate reductase alpha chain: ORF_ID:gll3966.
2. dADP => dATP. ATP + dADP <=> ADP + dATP (R01137, EC 2.7.4.6). Catalysed by nucleoside-diphosphate kinase: glr0710.
3. New starting compound: GDP => dGDP. dGDP + Thioredoxin disulfide + H2O <=> GDP + Thioredoxin (R02019, EC 1.17.4.1). Catalysed by ribonucleoside-diphosphate reductase alpha chain: ORF_ID:gll3966.
4. dGDP => dGTP. ATP + dGDP <=> ADP + dGTP (R01857, EC 2.7.4.6). Catalysed by nucleoside-diphosphate kinase: glr0710.
5. New starting compound: CDP => dCDP. dCDP + Thioredoxin disulfide + H2O <=> Thioredoxin + CDP (R02024, EC 1.17.4.1). Catalysed by ribonucleoside-diphosphate reductase alpha chain: ORF_ID:gll3966.
6. dCDP <=> dCTP. ATP + dCDP <=> ADP + dCTP (R02326, EC 2.7.4.6). Catalysed by nucleoside-diphosphate kinase: glr0710.
7. New starting compound: UDP => dUDP. Reaction R02018 (ORF_ID:gll3966), as in step 1 of module M00938.
8. dUDP <=> dUTP. Reaction R02331 (glr0710), as in step 2 of module M00938.

Further reactions
* Uracil => UMP. UMP + Diphosphate <=> Uracil + 5-Phospho-alpha-D-ribose 1-diphosphate (R00966, EC 2.4.2.9). Catalysed by uracil phosphoribosyltransferase: gll0063; pyrimidine operon attenuation protein / uracil phosphoribosyltransferase: glr0827.
* UMP => Uridine. UMP + H2O <=> Uridine + Orthophosphate (R00963, EC 3.1.3.5). Catalysed by 5'/3'-nucleotidase: gll0444.
* dUMP => dUDP. ATP + dUMP <=> ADP + dUDP (R02098, EC 2.7.4.9). Catalysed by dTMP kinase: glr0678.
* dUMP => Deoxyuridine. dUMP + H2O <=> Deoxyuridine + Orthophosphate (R02102, EC 3.1.3.5). Catalysed by 5'/3'-nucleotidase: gll0444.
* dTMP => Thymidine. dTMP + H2O <=> Thymidine + Orthophosphate (R01569, EC 3.1.3.5). Catalysed by 5'/3'-nucleotidase: gll0444.
* dTTP => dTMP. dTTP + H2O <=> dTMP + Diphosphate (R11323, EC 3.6.1.-). Catalysed by nucleoside triphosphate pyrophosphatase: ORF_ID:glr2715 (glr2715).
* UTP => UMP. UTP + H2O <=> UMP + Diphosphate (R00662, EC 3.6.1.-). Catalysed by nucleoside triphosphate pyrophosphatase: ORF_ID:glr2715.
* CTP => CMP. CTP + H2O <=> CMP + Diphosphate (R00515, EC 3.6.1.-). Catalysed by nucleoside triphosphate pyrophosphatase: ORF_ID:glr2715.
* Cytosine => Uracil. Cytosine + H2O <=> Uracil + Ammonia (R00974, EC 3.5.4.1). Catalysed by cytosine/creatinine deaminase: gll2528.
* CMP => Cytidine. CMP + H2O <=> Cytidine + Orthophosphate (R00511, EC 3.1.3.5). Catalysed by 5'/3'-nucleotidase: gll0444.
* CMP <=> CDP. ATP + CMP <=> ADP + CDP (R00512, EC 2.7.4.25). Catalysed by pantoate ligase / CMP/dCMP kinase: gll1806.
* dCMP => Deoxycytidine. dCMP + H2O <=> Deoxycytidine + Orthophosphate (R01664, EC 3.1.3.5). Catalysed by 5'/3'-nucleotidase: gll0444.
* dCMP <=> dCDP. ATP + dCMP <=> ADP + dCDP (R01665, EC 2.7.4.25). Catalysed by pantoate ligase / CMP/dCMP kinase: gll1806.
* 2'-Deoxy-5-hydroxymethylcytidine-5'-diphosphate => 2'-Deoxy-5-hydroxymethylcytidine-5'-triphosphate. 2'-Deoxy-5-hydroxymethylcytidine-5'-diphosphate + ATP <=> 2'-Deoxy-5-hydroxymethylcytidine-5'-triphosphate + ADP (R00139, EC 2.7.4.6). Catalysed by nucleoside-diphosphate kinase: glr0710.
* dCTP => dUTP. dCTP + H2O <=> dUTP + Ammonia (R02325, EC 3.5.4.13). Catalysed by dCTP deaminase: gll3510.
* 5-Methylcytosine => Thymine. 5-Methylcytosine + H2O <=> Thymine + Ammonia (R01411, EC 3.5.4.1). Catalysed by cytosine/creatinine deaminase: gll2528.
* 3'-UMP => Uridine. 3'-UMP + H2O <=> Uridine + Orthophosphate (R01877, EC 3.1.3.6). Catalysed by 5'/3'-nucleotidase: gll0444.
* 3'-CMP => Cytidine. 3'-CMP + H2O <=> Cytidine + Orthophosphate (R02370, EC 3.1.3.6). Catalysed by 5'/3'-nucleotidase: gll0444.

Modules complete in this genome
* Pyrimidine ribonucleotide biosynthesis, UMP => UDP/UTP,CDP/CTP (M00052)
